Organism: Ceratophyllum demersum
Source: MapMan bin assignment (PLAZA 5.0)

Genes assigned to this bin (1):
- CDE02G4072

MapMan bin: Coenzyme metabolism > tetrahydrofolate metabolism > dihydrofolate synthetase
Identifier: 7.5.4
Parent bin: Coenzyme metabolism > tetrahydrofolate metabolism
